Allantoin degradation

Organism: Triticum urartu
Source: Plant Reactome R-TUR-1119502; GO: allantoin catabolic process (GO:0000256)

Inferred computationally, by protein orthology, from the curated rice pathway; names of forms and residue numbers follow that pathway's proteins.

Part of: Amine and polyamine biosynthesis

Steps, following the curated links (steps without a link are placed after those that make their inputs):

Step 1: Conversion of ureidoglycolate to glyoxylate
Inputs: H2O + S-(-)-Ureidoglycolate [endoplasmic reticulum lumen]
Outputs: glyoxylate [endoplasmic reticulum lumen] + CO2 [endoplasmic reticulum lumen] + NH4+ [endoplasmic reticulum lumen]
Catalysed by: UAH [endoplasmic reticulum lumen], ureidoglycolate hydrolase activity (EC 3.5.1.116)
Where:
  S-(-)-Ureidoglycolate = (-)-ureidoglycolic acid
  glyoxylate = glyoxylic acid
Followed by: step 2

Step 2: Conversion of glyoxylate to 2-hydroxy-3-oxopropanoic acid
Inputs: glyoxylate
Outputs: 2-hydroxy-3-oxopropanoic acid + CO2
Compartment: plastid stroma
Catalysed by: Homologues of tartronate-semialdehyde synthase, tartronate-semialdehyde synthase activity (EC 4.1.1.47)
Where:
  Homologues of tartronate-semialdehyde synthase = any of TuG1812G0300001146.01, LOC125542877, LOC125547968

Step 3: Conversion of glycerate to 3-phosphoglycerate
Inputs: D-glycerate + ATP
Outputs: ADP + 3PG
Compartment: plastid stroma
Catalysed by: LOC125544537 [chloroplast], glycerate kinase activity (EC 2.7.1.31)
Where:
  D-glycerate = D-glyceric acid
  3PG = 3-phosphonato-D-glycerate(3-)

Step 4: Conversion of allantoate to ureidoglycine
Inputs: H2O + allantoate [endoplasmic reticulum lumen]
Outputs: S-ureidoglycine [endoplasmic reticulum lumen] + CO2 [endoplasmic reticulum lumen] + NH4+ [endoplasmic reticulum lumen]
Catalysed by: AAH [endoplasmic reticulum lumen], allantoate deiminase activity (EC 3.5.3.9)
Where:
  allantoate = allantoic acid
  S-ureidoglycine = (S)-2-ureidoglycine zwitterion

Participating genes (6): AAH, LOC125542877, LOC125544537, LOC125547968, TuG1812G0300001146.01, UAH